# External stimuli response > drought

Organism: Olea europaea
Source: MapMan bin assignment (PLAZA 5.0)

External stimuli response > drought > stomatal closure signalling (3):
- Oeu002012.3
- Oeu031928.2
- Oeu012975.1

Identifier: 26.5
Parent bin: External stimuli response
Child terms with annotated genes: External stimuli response > drought > stomatal closure signalling (3)
